Organism: Acidipropionibacterium jensenii. Proteins placed by automatic annotation (unreviewed entries).

Sub-pathway: 1-deoxy-D-xylulose 5-phosphate from D-glyceraldehyde 3-phosphate and pyruvate
Step 1 of 1: 1-deoxy-D-xylulose-5-phosphate synthase (EC 2.2.1.7). Genes: dxs_1 (NCTC13652_00386, A0A448NW97)
  D-glyceraldehyde 3-phosphate + pyruvate + H(+) = 1-deoxy-D-xylulose 5-phosphate + CO2 [RHEA:12605]

Pathway: 1-deoxy-D-xylulose 5-phosphate biosynthesis (metabolic intermediate biosynthesis) in Acidipropionibacterium jensenii.
